A KEGG organism pathway
Organism: Phnomibacter ginsenosidimutans (Prokaryotes > Bacteria > Bacteroidota > Phnomibacter)
Derived from the reference map by orthology, which does not show that the pathway is active here.
Only part of this genome's gene assignments is listed here.

Reaction sequence 1:
Step 1: Lycopene <=> gamma-Carotene (R05341, EC 5.5.1.19). Catalysed by lycopene beta-cyclase: GLV81_02025.
Step 2: gamma-Carotene <=> beta-Carotene (R03824, EC 5.5.1.19). Catalysed by lycopene beta-cyclase: GLV81_02025.
Step 3: beta-Carotene => beta-Cryptoxanthin. beta-Carotene + 2 Reduced ferredoxin + H+ + Oxygen <=> beta-Cryptoxanthin + 2 Oxidized ferredoxin + H2O (R07558, EC 1.14.15.24). Catalysed by beta-carotene 3-hydroxylase: GLV81_02020.
Step 4: beta-Cryptoxanthin => Zeaxanthin. beta-Cryptoxanthin + 2 Reduced ferredoxin + H+ + Oxygen <=> Zeaxanthin + 2 Oxidized ferredoxin + H2O (R07559, EC 1.14.15.24). Catalysed by beta-carotene 3-hydroxylase: GLV81_02020.

Reaction sequence 2 (genes listed for only part of it):
Step 1: Lycopene => delta-Carotene. Reaction R06963.
Step 2: delta-Carotene <=> alpha-Carotene (R06962, EC 5.5.1.19). Catalysed by lycopene beta-cyclase: GLV81_02025.
Step 3: alpha-Carotene => Zeinoxanthin. alpha-Carotene + 2 Reduced ferredoxin + H+ + Oxygen <=> Zeinoxanthin + 2 Oxidized ferredoxin + H2O (R07530, EC 1.14.15.24). Catalysed by beta-carotene 3-hydroxylase: GLV81_02020.
Step 4: Zeinoxanthin => Lutein. Reaction R07531.

Further reactions:
* 15-cis-Phytoene => all-trans-Phytofluene. 15-cis-Phytoene + Acceptor <=> all-trans-Phytofluene + Reduced acceptor (R09692, EC 1.3.99.28, 1.3.99.29, 1.3.99.31). Catalysed by phytoene desaturase: crtI (GLV81_01995).
* all-trans-Phytofluene => all-trans-zeta-Carotene. all-trans-Phytofluene + Acceptor <=> all-trans-zeta-Carotene + Reduced acceptor (R04787, EC 1.3.99.28, 1.3.99.29, 1.3.99.31). Catalysed by phytoene desaturase: crtI.
* all-trans-zeta-Carotene => all-trans-Neurosporene. all-trans-zeta-Carotene + Reduced acceptor + Oxygen <=> all-trans-Neurosporene + 2 H2O + Acceptor (R04798, EC 1.3.99.26, 1.3.99.28, 1.3.99.31). Catalysed by phytoene desaturase: crtI.
* all-trans-Neurosporene => Lycopene. all-trans-Neurosporene + Reduced acceptor + Oxygen <=> Lycopene + Acceptor + 2 H2O (R04800, EC 1.3.99.26, 1.3.99.31). Catalysed by phytoene desaturase: crtI.
* 4,4'-Diaponeurosporen-4-al => 4,4'-Diaponeurosporenic acid. 4,4'-Diaponeurosporen-4-al + Reduced acceptor + Oxygen <=> 4,4'-Diaponeurosporenic acid + Acceptor + H2O (R09728, EC 1.2.99.-). Catalysed by diapolycopene oxygenase: crtI (GLV81_02010).
* Canthaxanthin => Phoenicoxanthin. Canthaxanthin + 2 Reduced ferredoxin + H+ + Oxygen <=> Phoenicoxanthin + 2 Oxidized ferredoxin + H2O (R07568, EC 1.14.15.24). Catalysed by beta-carotene 3-hydroxylase: GLV81_02020.
* Phoenicoxanthin => Astaxanthin. Phoenicoxanthin + 2 Reduced ferredoxin + H+ + Oxygen <=> Astaxanthin + 2 Oxidized ferredoxin + H2O (R07572, EC 1.14.15.24). Catalysed by beta-carotene 3-hydroxylase: GLV81_02020.
* all-trans-Neurosporene <=> beta-Zeacarotene (R04801, EC 5.5.1.19). Catalysed by lycopene beta-cyclase: GLV81_02025.
* beta-Zeacarotene <=> 7,8-Dihydro-beta-carotene (R07856, EC 5.5.1.19). Catalysed by lycopene beta-cyclase: GLV81_02025.
* 4,4'-Diaponeurosporene => 4,4'-Diaponeurosporenic acid. 4,4'-Diaponeurosporene + 3 Reduced acceptor + 3 Oxygen <=> 4,4'-Diaponeurosporenic acid + 3 Acceptor + 4 H2O (R07654). Catalysed by diapolycopene oxygenase: crtI.
* 4,4'-Diapolycopene => 4,4'-Diapolycopenedial. 4,4'-Diapolycopene + 4 Reduced acceptor + 4 Oxygen <=> 4,4'-Diapolycopenedial + 4 Acceptor + 6 H2O (R09671, EC 1.14.99.44). Catalysed by diapolycopene oxygenase: crtI.
* alpha-Cryptoxanthin => Lutein. alpha-Cryptoxanthin + 2 Reduced ferredoxin + H+ + Oxygen <=> Lutein + 2 Oxidized ferredoxin + H2O (R07851, EC 1.14.15.24). Catalysed by beta-carotene 3-hydroxylase: GLV81_02020.
* Echinenone => 3'-Hydroxyechinenone. Echinenone + 2 Reduced ferredoxin + H+ + Oxygen <=> 3'-Hydroxyechinenone + 2 Oxidized ferredoxin + H2O (R07561, EC 1.14.15.24). Catalysed by beta-carotene 3-hydroxylase: GLV81_02020.
* 3'-Hydroxyechinenone => Adonixanthin. 3'-Hydroxyechinenone + 2 Reduced ferredoxin + H+ + Oxygen <=> Adonixanthin + 2 Oxidized ferredoxin + H2O (R07569, EC 1.14.15.24). Catalysed by beta-carotene 3-hydroxylase: GLV81_02020.
* Echinenone => 3-Hydroxyechinenone. Echinenone + 2 Reduced ferredoxin + H+ + Oxygen <=> 3-Hydroxyechinenone + 2 Oxidized ferredoxin + H2O (R07562, EC 1.14.15.24). Catalysed by beta-carotene 3-hydroxylase: GLV81_02020.
* 3-Hydroxyechinenone => Adonixanthin. 3-Hydroxyechinenone + 2 Reduced ferredoxin + H+ + Oxygen <=> Adonixanthin + 2 Oxidized ferredoxin + H2O (R07570, EC 1.14.15.24). Catalysed by beta-carotene 3-hydroxylase: GLV81_02020.

This pathway is Carotenoid biosynthesis - Phnomibacter ginsenosidimutans.
KEGG pathway fls00906
Class: Metabolism > Metabolism of terpenoids and polyketides

Modules complete in this genome:
* Zeaxanthin biosynthesis, lycopene => beta-carotene => zeaxanthin (M01045)
